Clusters of the STRING functional association network
Organism: Klebsiella pneumoniae subsp. pneumoniae HS11286

Peptidyl-prolyl cis-trans isomerase, PpiC-type, and Lon protease: AEW58819.1, AEW58820.1, AEW59239.1, AEW60561.1, AEW61900.1
